Organism: Elaeis guineensis
Source: OilpalmCyc enzyme list, placed on PMN pathways by enzyme name (computationally predicted pathway/genome database)

Steps:
1. baicalin + H2O => baicalein + D-glucopyranuronate (EC 3.2.1.167)
   no enzyme is linked to this step in the database
2. baicalein + hydrogen peroxide => 6,7-dehydrobaicalein + 2 H2O (EC 1.11.1.7)
   enzyme: baicalein peroxidase, encoded by p5.00_sc00360_p0017

Genes (1): p5.00_sc00360_p0017

This is the pathway baicalein degradation (hydrogen peroxide detoxification)

Identifier: PWY-7214
Pathway class: Phenylpropanoid Derivative Degradation; Reactive Oxygen Species Degradation
Linked pathways: baicalin -> baicalein metabolism
Expected taxonomic range: Viridiplantae
Expected taxonomic range: Viridiplantae
References: PMID 12232215, 2152793, 20870416, 8593473, 10858442, 9575222, 10473572, 2643477

Summary (from the reference record of this pathway):
The degradation of baicalein, a main flavone found in the genus Scutellaria, is part of a novel and rapid detoxification process of hydrogen peroxide generated in oxidative bursts. Oxidative bursts are caused by mechanical damage or pathogen attacks and constitute a first response in plant defense [PMID 12232215]. Reactive oxygen species (ROS) are known to inhibit spore germination of fungal pathogens and are generally recognized for lowering pathogen viability. However, if not maintained at a non-lethal level hydrogen peroxide may cause irreparable oxidative damage to its host. Except for the hypersensitive response, which causes the death of host cells and creates a barrier against pathogens [PMID 2152793], plants need to keep a low level of ROS through the enzymatic action of peroxidases and catalases [PMID 20870416]. The first step in the pathway is the deglucuronidation of baicalin to baicalein catalyzed by the baicalin β-D-glucuronidase (baicalinase) (see baicalein metabolism), [PMID 8593473], [PMID 10858442]. This reaction produces baicalein which is an potent antifungal and antiviral agent. In addition baicalein is, besides luteolin, also the only substrate for anionic cell-wall associated peroxidases which catalyze its oxidation to 6,7-dehydrobaicalein. Three baicalein specific peroxidases have been cloned and characterized to date [PMID 9575222] [PMID 10473572]. Peroxidase 1 is special in a sense that, upon stress, it not only acts as an enzyme but also as an structural protein that covalently cross-links with lignincellulose and in doing so reinforces the stability of the cell wall. In the presence of hydrogen peroxide peroxidase 1 becomes insoluble, hence, acts like defense-related structural proteins (extensins and proline-rich proteins) [PMID 2643477]. This reaction is catalyzed by peroxidase itself and efficiently consummates hydrogen peroxide. The other two baicalein specific peroxidases (peroxidase 2 and 3) remain soluble upon stress, hence act not as structural proteins but also efficiently detoxify hydrogen peroxide. The pathway is activated in a short time after exposure to stress. It was proposed that the constitutive presence of the peroxidases and the substrates, i.e. baicalein allow for such a rapid response as the peroxidases are not up-regulated under stress [PMID 10473572].
